(S)-3-hydroxy-3-methylglutaryl-CoA degradation in Camarhynchus parvulus

Class: Metabolic intermediate metabolism. Proteins placed by automatic annotation (unreviewed entries).

Sub-pathway: acetoacetate from (S)-3-hydroxy-3-methylglutaryl-CoA
Step 1 of 1: hydroxymethylglutaryl-CoA lyase (EC 4.1.3.4). Genes: ENSCPVG00000006282.2 (A0A8C3MMX8), HMGCLL1 (A0A8C3N4P7)
  (3S)-3-hydroxy-3-methylglutaryl-CoA = acetoacetate + acetyl-CoA [RHEA:24404]
